Organism: Lactococcus fujiensis JCM 16395. Proteins placed by automatic annotation (unreviewed entries).

Member: glucose-1-phosphate adenylyltransferase (EC 2.7.7.27). Genes: glgC (RT41_GL000072, A0A2A5RPF0)
  alpha-D-glucose 1-phosphate + ATP + H(+) = ADP-alpha-D-glucose + diphosphate [RHEA:12120]
Member: starch synthase (EC 2.4.1.21). Genes: glgA (RT41_GL000074, A0A2A5RPD3)
  [(1->4)-alpha-D-glucosyl](n) + ADP-alpha-D-glucose = [(1->4)-alpha-D-glucosyl](n+1) + ADP + H(+) [RHEA:18189]

Pathway: glycogen biosynthesis (glycan biosynthesis) in Lactococcus fujiensis JCM 16395.
